Phospholipid metabolism in Vibrio aquaticus

Class: Lipid metabolism. Proteins placed by automatic annotation (unreviewed entries).

Member: acyl phosphate:glycerol-3-phosphate acyltransferase (EC 2.3.1.275). Genes: plsY (EJ063_14010, A0A432CVQ1)
  an acyl phosphate + sn-glycerol 3-phosphate = a 1-acyl-sn-glycero-3-phosphate + phosphate [RHEA:34075]
Member: phosphate acyltransferase (EC 2.3.1.274). Genes: plsX (EJ063_06520, A0A3S0PPL4)
  a fatty acyl-[ACP] + phosphate = an acyl phosphate + holo-[ACP] [RHEA:42292]
